Hydrogen sulfide biosynthesis in Jeotgalibacillus soli

Class: Sulfur metabolism. Proteins placed by automatic annotation (unreviewed entries).

Sub-pathway: sulfite from sulfate
Step 1 of 3: sulfate adenylyltransferase (EC 2.7.7.4). Genes: sat (KP78_11230, A0A0C2RHK7)
  sulfate + ATP + H(+) = adenosine 5'-phosphosulfate + diphosphate [RHEA:18133]
Step 2 of 3: adenylyl-sulfate kinase (EC 2.7.1.25). Genes: cysC (KP78_11220, A0A0C2S6J6)
  adenosine 5'-phosphosulfate + ATP = 3'-phosphoadenylyl sulfate + ADP + H(+) [RHEA:24152]
